Adenosylcobalamin biosynthesis in Streptosporangium sandarakinum

Class: Cofactor biosynthesis. Proteins placed by automatic annotation (unreviewed entries).

Sub-pathway: cob(II)yrinate a,c-diamide from precorrin-2 (aerobic route)
Step 9 of 10: hydrogenobyrinic acid a,c-diamide synthase (glutamine-hydrolyzing) (EC 6.3.5.9). Genes: cobB (HDA43_003231, A0A852UUT4)
  hydrogenobyrinate + 2 L-glutamine + 2 ATP + 2 H2O = hydrogenobyrinate a,c-diamide + 2 L-glutamate + 2 ADP + 2 phosphate + 2 H(+) [RHEA:12544]

Sub-pathway: adenosylcobalamin from cob(II)yrinate a,c-diamide
Step 2 of 7: corrinoid adenosyltransferase (EC 2.5.1.17). Genes: HDA43_001734 (A0A852V194)
  2 cob(II)yrinate a,c diamide + reduced [electron-transfer flavoprotein] + 2 ATP = 2 adenosylcob(III)yrinate a,c-diamide + 2 triphosphate + oxidized [electron-transfer flavoprotein] + 3 H(+) [RHEA:11528]
  2 cob(II)alamin + reduced [electron-transfer flavoprotein] + 2 ATP = 2 adenosylcob(III)alamin + 2 triphosphate + oxidized [electron-transfer flavoprotein] + 3 H(+) [RHEA:28671]
Step 5 of 7: adenosylcobinamide-phosphate guanylyltransferase (EC 2.7.7.62); adenosylcobinamide kinase (EC 2.7.1.156). Genes: HDA43_001042 (A0A852UUF9)
  adenosylcob(III)inamide phosphate + GTP + H(+) = adenosylcob(III)inamide-GDP + diphosphate [RHEA:22712]
  adenosylcob(III)inamide + GTP = adenosylcob(III)inamide phosphate + GDP + H(+) [RHEA:15765]
  adenosylcob(III)inamide + ATP = adenosylcob(III)inamide phosphate + ADP + H(+) [RHEA:15769]
Step 7 of 7: adenosylcobinamide-GDP ribazoletransferase (EC 2.7.8.26). Genes: cobS (HDA43_001043, A0A852UUU9)
  alpha-ribazole 5'-phosphate + adenosylcob(III)inamide-GDP = adenosylcob(III)alamin 5'-phosphate + GMP + H(+) [RHEA:23560]
  alpha-ribazole + adenosylcob(III)inamide-GDP = adenosylcob(III)alamin + GMP + H(+) [RHEA:16049]

Not placed at a step:
Other members. Genes: HDA43_003226 (A0A852UTS0), HDA43_003228 (A0A852UXU2), HDA43_003225 (A0A852UZH1), HDA43_003227 (A0A852V049), cobD (HDA43_004107, A0A852V1L7), HDA43_003224 (A0A852V546), cobQ (HDA43_004106, A0A852V794)
